Organism: Oryza sativa Kitaake
Source: MapMan bin assignment (PLAZA 5.0)

Genes assigned to this bin (2):
- OsKitaake02g072300
- OsKitaake06g220100

MapMan bin: External stimuli response > symbiont > symbiosis signalling pathway > LysM receptor kinase (NFR1/LYK3)
Identifier: 26.10.1.1
Parent bin: External stimuli response > symbiont > symbiosis signalling pathway
